A KEGG organism pathway
Organism: Parasedimentitalea marina (Prokaryotes > Bacteria > Alphaproteobacteria > Parasedimentitalea)
Projected from a reference pathway through KEGG orthologs, so not all of it need apply to this organism.

[Interactions and regulation (reference wiring, genes placed by orthology)]
- EBB79_01160 [ptsH] activates EBB79_01155 [manXa] by phosphorylation.
- EBB79_01155 [manXa] is linked to D-Mannose 6-phosphate (relation type not given).
- D-Mannose is linked to EBB79_01155 [manXa] (relation type not given).
- Nitrogen is linked to EBB79_20325 [ptsN] (relation type not given).

[Genes]
- EBB79_01160: HPr family phosphocarrier protein [K02784]
- EBB79_01155: PTS fructose transporter subunit IIA [K02793; EC 2.7.1.191]
- ptsP (EBB79_14925): phosphoenolpyruvate--protein phosphotransferase [K08484; EC 2.7.3.9]
- EBB79_20325: PTS lactose transporter subunit IIC [K02806; EC 2.7.1.-]

The pathway described above: Phosphotransferase system (PTS) - Parasedimentitalea marina
KEGG pathway sedi02060
Class: Environmental Information Processing > Membrane transport
